A KEGG organism pathway
Organism: Burkholderia glumae BGR1 (Prokaryotes > Bacteria > Betaproteobacteria > Burkholderia)
The steps and any description are KEGG's general ones. This genome's genes are matched to them by orthology.

Reactions:
* 1D-myo-Inositol 3-phosphate => myo-Inositol. 1D-myo-Inositol 3-phosphate + H2O <=> myo-Inositol + Orthophosphate (R01187, EC 3.1.3.25). Catalysed by myo-inositol-1(or 4)-monophosphatase: bglu_1g10600, bglu_1g23690.
* 1-Phosphatidyl-D-myo-inositol => Inositol 1-phosphate. 1-Phosphatidyl-D-myo-inositol + H2O <=> Inositol 1-phosphate + 1,2-Diacyl-sn-glycerol (R03332, EC 3.1.4.3). Catalysed by phospholipase C: bglu_1g09960, bglu_1g18300, bglu_2g01090, bglu_2g09650, bglu_2g10230, bglu_2g12540, bglu_2g19970, bglu_2g20900.
* Inositol 1-phosphate => myo-Inositol. Inositol 1-phosphate + H2O <=> myo-Inositol + Orthophosphate (R01185, EC 3.1.3.25). Catalysed by myo-inositol-1(or 4)-monophosphatase: bglu_1g10600, bglu_1g23690.
* myo-Inositol <=> 2,4,6/3,5-Pentahydroxycyclohexanone. myo-Inositol + NAD+ <=> 2,4,6/3,5-Pentahydroxycyclohexanone + NADH + H+ (R01183, EC 1.1.1.18). Catalysed by myo-inositol 2-dehydrogenase / D-chiro-inositol 1-dehydrogenase: bglu_1g21980, bglu_1g21990.
* 2,4,6/3,5-Pentahydroxycyclohexanone <=> 3D-3,5/4-Trihydroxycyclohexane-1,2-dione. 2,4,6/3,5-Pentahydroxycyclohexanone <=> 3D-3,5/4-Trihydroxycyclohexane-1,2-dione + H2O (R02782, EC 4.2.1.44). Catalysed by inosose dehydratase: bglu_1g22060.
* 3D-3,5/4-Trihydroxycyclohexane-1,2-dione => 5-Deoxy-D-glucuronate. 3D-3,5/4-Trihydroxycyclohexane-1,2-dione + H2O <=> 5-Deoxy-D-glucuronate (R08603, EC 3.7.1.22). Catalysed by 3D-(3,5/4)-trihydroxycyclohexane-1,2-dione acylhydrolase (decyclizing): bglu_1g22050.
* 5-Deoxy-D-glucuronate <=> 2-Deoxy-5-keto-D-gluconic acid (R08503, EC 5.3.1.30). Catalysed by 5-deoxy-glucuronate isomerase: bglu_1g22070.
* 2-Deoxy-5-keto-D-gluconic acid => 2-Deoxy-5-keto-D-gluconic acid 6-phosphate. 2-Deoxy-5-keto-D-gluconic acid + ATP <=> 2-Deoxy-5-keto-D-gluconic acid 6-phosphate + ADP (R05661, EC 2.7.1.92). Catalysed by 5-dehydro-2-deoxygluconokinase: bglu_1g22040.
* 3-Oxopropanoate => Acetyl-CoA. 3-Oxopropanoate + CoA + NAD+ <=> Acetyl-CoA + CO2 + NADH + H+ (R00705, EC 1.2.1.18, 1.2.1.27). Catalysed by malonate-semialdehyde dehydrogenase (acetylating) / methylmalonate-semialdehyde dehydrogenase: bglu_1g10960, bglu_2g06280.
* 3-Oxopropanoate => Acetyl-CoA. 3-Oxopropanoate + CoA + NADP+ <=> Acetyl-CoA + CO2 + NADPH + H+ (R00706, EC 1.2.1.18). Catalysed by malonate-semialdehyde dehydrogenase (acetylating) / methylmalonate-semialdehyde dehydrogenase: bglu_1g10960, bglu_2g06280.
* Glycerone phosphate => D-Glyceraldehyde 3-phosphate. D-Glyceraldehyde 3-phosphate <=> Glycerone phosphate (R01015, EC 5.3.1.1). Catalysed by triosephosphate isomerase (TIM): bglu_1g25960.
* myo-Inositol 4-phosphate => myo-Inositol. myo-Inositol 4-phosphate + H2O <=> myo-Inositol + Orthophosphate (R01186, EC 3.1.3.25). Catalysed by myo-inositol-1(or 4)-monophosphatase: bglu_1g10600, bglu_1g23690.
* 1D-chiro-Inositol <=> 1-Keto-D-chiro-inositol. 1D-chiro-Inositol + NAD+ <=> 1-Keto-D-chiro-inositol + NADH + H+ (R09951, EC 1.1.1.369). Catalysed by myo-inositol 2-dehydrogenase / D-chiro-inositol 1-dehydrogenase: bglu_1g21980, bglu_1g21990.
* scyllo-Inositol <=> 2,4,6/3,5-Pentahydroxycyclohexanone. scyllo-Inositol + NADP+ <=> 2,4,6/3,5-Pentahydroxycyclohexanone + NADPH + H+ (R09954, EC 1.1.1.-). Catalysed by scyllo-inositol 2-dehydrogenase (NADP+): bglu_1g19570.

Name of this pathway: Inositol phosphate metabolism - Burkholderia glumae BGR1
KEGG pathway bgl00562
Class: Metabolism > Carbohydrate metabolism
